Pathway: Base excision repair - Campylobacter cuniculorum
KEGG pathway ccun03410
Organism: Campylobacter cuniculorum (Prokaryotes > Bacteria > Campylobacterota > Campylobacter)
Derived from the reference map by orthology, which does not show that the pathway is active here.
Class: Genetic Information Processing > Replication and repair

[Genes]
- nth (CCUN_0603): endonuclease III [K10773; EC 3.2.2.-, 4.2.99.18]
- ung (CCUN_0676): uracil-DNA glycosylase, family 1 [K03648; EC 3.2.2.27]
- mutY (CCUN_1724): A/G-specific adenine glycosylase [K03575; EC 3.2.2.31]
- CCUN_0730: uracil-DNA glycosylase family protein [K21929; EC 3.2.2.27]
- xth (CCUN_1602): exodeoxyribonuclease III (exonuclease III) [K01142; EC 3.1.11.2]
- recJ (CCUN_1866): single-stranded DNA-specific exonuclease [K07462; EC 3.1.-.-]
- ligA (CCUN_0882): DNA ligase, NAD-dependent [K01972; EC 6.5.1.2]
